(R)-pantothenate biosynthesis in Acetomicrobium thermoterrenum DSM 13490

Class: Cofactor biosynthesis. Proteins placed by automatic annotation (unreviewed entries).

Sub-pathway: (R)-pantoate from 3-methyl-2-oxobutanoate
Step 1 of 2: 3-methyl-2-oxobutanoate hydroxymethyltransferase (EC 2.1.2.11). Genes: panB (SAMN03080603_00596, A0A1H3EKS2), panB (SAMN03080603_01381, A0A1H3G5J5)
  (6R)-5,10-methylene-5,6,7,8-tetrahydrofolate + 3-methyl-2-oxobutanoate + H2O = 2-dehydropantoate + (6S)-5,6,7,8-tetrahydrofolate [RHEA:11824]
